7,8-dihydroneopterin triphosphate biosynthesis in Moheibacter sediminis

Class: Cofactor biosynthesis. Proteins placed by automatic annotation (unreviewed entries).

Sub-pathway: 7,8-dihydroneopterin triphosphate from GTP
Step 1 of 1: GTP cyclohydrolase I (EC 3.5.4.16). Genes: folE (SAMN06296427_10973, A0A1W2C9I0)
  GTP + H2O = 7,8-dihydroneopterin 3'-triphosphate + formate + H(+) [RHEA:17473]
